Lanosterol biosynthesis in Umbelopsis isabellina

Class: Terpene metabolism. Proteins placed by automatic annotation (unreviewed entries).

Sub-pathway: lanosterol from farnesyl diphosphate
Step 2 of 3: squalene monooxygenase (EC 1.14.14.17). Genes: INT43_007621 (A0A8H7PMT6)
  squalene + reduced [NADPH--hemoprotein reductase] + O2 = (S)-2,3-epoxysqualene + oxidized [NADPH--hemoprotein reductase] + H2O + H(+) [RHEA:25282]
